D-Glutamine and D-glutamate metabolism in Gallus gallus
Subsystem of Path2Models BMID000000141254, a genome-scale metabolic model of Gallus gallus. It holds 4 reactions and 4 genes.
The model assigns no subsystems; reactions are grouped by the KEGG pathway of their KEGG reaction, so a group may be only a fragment of its pathway. Arrows are two-way because the pipeline did not curate directions.

1. L-Glutamine amidohydrolase, EC 1.4.1.13, 1.4.7.1, 3.5.1.2, 3.5.1.38, 4.3.3.6, 6.3.5.4, 6.3.5.5
   H2O + L-glutamine zwitterion <=> NH4(+) + L-glutamate  (intracellular)
   Genes: GLS2 or GLUL or GSL
   KEGG R00256

2. L-glutamate:NAD+ oxidoreductase (deaminating), EC 1.4.1.2, 1.4.1.3, 1.4.1.4
   H2O + NAD(+) + L-glutamate <=> H(+) + NADH(2-) + NH4(+) + 2-oxoglutarate  (intracellular)
   Genes: GLUD2
   KEGG R00243

3. L-Glutamate:NADP+ oxidoreductase (deaminating), EC 1.4.1.13, 1.4.1.2, 1.4.1.3, 1.4.1.4
   H2O + NADP(+) + L-glutamate <=> H(+) + NH4(+) + 2-oxoglutarate + NADPH  (intracellular)
   Genes: GLUD2
   KEGG R00248

4. D-Glutamine amidohydrolase, EC 3.5.1.2, 3.5.1.35, 3.5.1.38
   NH4(+) + D-glutamate <=> D-glutamine + H2O  (intracellular)
   Genes: GLS2
   KEGG R01579